A KEGG organism pathway
Organism: Tannerella serpentiformis (Prokaryotes > Bacteria > Bacteroidota > Tannerella)
Genes are placed on KEGG's reference pathway by orthology. The organism may not use every step.
Only part of this genome's gene assignments is listed here.

[Reactions]
* Hydrogenobyrinate a,c diamide => Cob(II)yrinate a,c diamide. Hydrogenobyrinate a,c diamide + Cobalt ion + ATP + H2O <=> Cob(II)yrinate a,c diamide + Orthophosphate + ADP + H+ (R05227, EC 6.6.1.2). Catalysed by cobaltochelatase CobN: BCB71_03290.
* Adenosyl cobyrinate hexaamide => Adenosyl cobinamide. ATP + Adenosyl cobyrinate hexaamide + (R)-1-Aminopropan-2-ol <=> ADP + Orthophosphate + Adenosyl cobinamide (R07302, EC 6.3.1.10). Catalysed by adenosylcobinamide-phosphate synthase: cobD (BCB71_09975).
* Adenosyl cobyrinate hexaamide => Adenosyl cobinamide phosphate. Adenosyl cobyrinate hexaamide + D-1-Aminopropan-2-ol O-phosphate + ATP <=> Adenosyl cobinamide phosphate + ADP + Orthophosphate (R06529, EC 6.3.1.10). Catalysed by adenosylcobinamide-phosphate synthase: cobD.
* Dimethylbenzimidazole => N1-(5-Phospho-alpha-D-ribosyl)-5,6-dimethylbenzimidazole. Nicotinate D-ribonucleotide + Dimethylbenzimidazole <=> Nicotinate + N1-(5-Phospho-alpha-D-ribosyl)-5,6-dimethylbenzimidazole + H+ (R04148, EC 2.4.2.21). Catalysed by nicotinate-nucleotide--dimethylbenzimidazole phosphoribosyltransferase: cobT (BCB71_03475).
* N1-(5-Phospho-alpha-D-ribosyl)-5,6-dimethylbenzimidazole => alpha-Ribazole. N1-(5-Phospho-alpha-D-ribosyl)-5,6-dimethylbenzimidazole + H2O <=> alpha-Ribazole + Orthophosphate (R04594, EC 3.1.3.73). Catalysed by alpha-ribazole phosphatase: cobC (BCB71_03490).
* L-Threonine O-3-phosphate => D-1-Aminopropan-2-ol O-phosphate. L-Threonine O-3-phosphate <=> D-1-Aminopropan-2-ol O-phosphate + CO2 (R06530, EC 4.1.1.81). Catalysed by threonine-phosphate decarboxylase: BCB71_09970.

Name of this pathway: Porphyrin metabolism - Tannerella serpentiformis
KEGG pathway toh00860
Class: Metabolism > Metabolism of cofactors and vitamins

[Modules complete in this genome]
* Cobalamin biosynthesis, cobyrinate a,c-diamide => cobalamin (M00122)
